Organism: Oricola cellulosilytica. Proteins placed by automatic annotation (unreviewed entries).

Member: apolipoprotein N-acyltransferase (EC 2.3.1.269). Genes: lnt (E0D97_02600, A0A4R0PEU4)
  N-terminal S-1,2-diacyl-sn-glyceryl-L-cysteinyl-[lipoprotein] + a glycerophospholipid = N-acyl-S-1,2-diacyl-sn-glyceryl-L-cysteinyl-[lipoprotein] + a 2-acyl-sn-glycero-3-phospholipid + H(+) [RHEA:48228]

Pathway: lipoprotein biosynthesis (N-acyl transfer) (protein modification) in Oricola cellulosilytica.
